Organism: Citrullus lanatus subsp. vulgaris cv. Charleston Gray
Source: WatermelonCyc enzyme list, placed on PMN pathways by enzyme name (computationally predicted pathway/genome database)

Reaction steps:
1. 1,4-dihydroxy-2-naphthoate + an oxidized electron carrier => 2-carboxy-1,4-naphthoquinone + a reduced two electron carrier
   no enzyme is linked to this step in the database
2. 2-carboxy-1,4-naphthoquinone + phytyl diphosphate + H+ => demethylphylloquinone + diphosphate + CO2 (EC 2.5.1.130)
   enzyme: 1,4-dihydroxy-2-naphthoate phytyltransferase, encoded by CLCG09G015650
3. demethylphylloquinone + NADPH + H+ => demethylphylloquinol + NADP+ (EC 1.6.5.12)
   enzyme: demethylphylloquinone dehydrogenase, encoded by CLCG04G001810, CLCG01G011520, CLCG05G021940
4. S-adenosyl-L-methionine + demethylphylloquinol => phylloquinol + S-adenosyl-L-homocysteine + H+ (EC 2.1.1.329)
   enzyme: demethylphylloquinol methyltransferase, encoded by CLCG11G018340, CLCG08G017810

Genes (6): CLCG09G015650, CLCG04G001810, CLCG01G011520, CLCG05G021940, CLCG11G018340, CLCG08G017810

Pathway name: phylloquinol biosynthesis

Identifier: PWY-5027
Synonyms: vitamin K1 biosynthesis; phylloquinone biosynthesis
Pathway class: Phylloquinol Biosynthesis; Vitamin Biosynthesis
Part of: superpathway of phylloquinol biosynthesis
Linked pathways: 1,4-dihydroxy-2-naphthoate -> 1,4-dihydroxy-2-naphthoate biosynthesis II (plants); chorismate -> chorismate biosynthesis I
Evidence in the reference record: computational

Summary (from the reference record of this pathway):
General background: Phylloquinone (vitamin K1, 2-methyl-3-phytyl-1,4-naphthoquinone) acts as the electron transfer cofactor A1 of photosystem I (PS I) in higher plants and cyanobacteria. In microbial organisms a very similar compound menaquinone (menaquinol-8 biosynthesis) plays an essential role in several anaerobic electron transport systems [PMID 8626063]. The chemical structure of menaquinone (vitamin K2) exhibits a partly unsaturated predominantly C-40 side chain whereas phylloquinone consists of a mostly saturated, C-20 phytyl side chain [PMID 15686525]. The biosynthesis of phylloquinone was studied in detail in the cyanobacteria Synechocystis sp. PCC 6803 and the genes encoding enzymes of this pathway were identified by comparison with genes encoding enzymes of the menaquinone biosynthetic pathway in Escherichia coli [PMID 8626063]. With the isolation and functional confirmation of the homolog genes in Synechocystis encoding for phytyl transferase, 1,4-dihydroxy-2-naphthoate synthase [PMID 10722690], 2-phytyl-1,4-naphthoquinone methyltransferase [PMID 11772039], SHCHC synthase and o-succinylbenzoic acid-CoA synthase most of the enzymatic steps of the phylloquinone bisoynthesis have been determined and proven to be highly identical with those in the menaquinone biosynthesis. The biosynthesis of certain components of the multienzyme complex PS I of cyanobacteria and plants such as phylloquinone have been found to follow analogous routes including corresponding enzymatic activities which reflects the function and phylogenetic origin of PS I in photosynthetic species. About the pathway: The enzymatic steps involved in the biosynthesis of phylloquinone in cyanobacteria and plants are almost identical to the biosynthetic route leading to the microbial complement menaquinone. However, it has been demonstrated in cell suspensions of Galium mollugo that the formation of the key intermediate 1,4-dihydroxy-2-naphtoate (DHNA) preferably occurs via 4-(2'-carboxyphenyl)-4-oxobutyryl CoA. The o-succinylbenzoate CoA ligase catalyzes the attachment of the CoA to the C1 of the side chain of o-succinylbenzoate (OSB), creating the "aliphatic" variant of o-succinylbenzoate-CoA instead of forming the "aromatic" isomer where the CoA ester is attached to the aromatic carboxyl group. The following reaction, the prenylation of DHNA is the discernible step between phylloquinone and menaquinone biosynthesis. The DHNA phytyltransferase catalyzes the attachment of a C-20 phytyl side chain leading to demethylphylloquinone [PMID 15686525], whereas the microbial DHNA octaprenyltransferase attaches a C-40 side chain forming demethylmenaquinone-8. It has been found that phylloquinone is not absolutely required for efficient electron transfer in PS I [PMID 10722690]. In Synechocystis sp. PCC 6803 benzoquinones such as plastoquinone-9, usually acting as secondary electron acceptor in PS II [PMID 11470786] [PMID 15681848] can efficiently replace phylloquinone in the A1-site of PS I as a one-electron cofactor. However, as shown in an Arabidopsis mutant the deficiency of phylloquinone causes distortions in the thylakoid structure of chloroplasts, may abolish PS I and affects the functionality of PS II [PMID 15686525].
